Pathway: Neuroactive ligand-receptor interaction - Delphinapterus leucas (beluga whale)
KEGG pathway dle04080
Organism: Delphinapterus leucas (beluga whale) (Eukaryotes > Animals > Mammals > Artiodactyla)
Projected from a reference pathway through KEGG orthologs, so not all of it need apply to this organism.
Class: Environmental Information Processing > Signaling molecules and interaction

## Interactions and regulation (reference wiring, genes placed by orthology)
  Acetylcholine activates CHRM1 group (CHRM1, CHRM2, CHRM3, CHRM4, CHRM5).
  L-Adrenaline/L-Noradrenaline activates ADRA1A group (ADRA1A, UBLCP1, ADRA1D, ADRA2A, ADRA2B, ADRA2C, ADRB1, ADRB2, ADRB3).
  Dopamine activates DRD1 group (DRD1, DRD2, DRD3, DRD4).
  GHRL activates GHSR.
  KISS1 activates KISS1R.
  POMC activates MC2R/MC3R/MC4R.
  F2 group (F2, PLG, GZMA, 111176089 [PRSS1_2_3], 111171097 [CTSG], 111163114 [GZMA]) activates F2R group (F2R, F2RL1, F2RL2, F2RL3).
  UTS2/UTS2B activates UTS2R.
  AVP activates AVPR1A/AVPR1B/AVPR2.
  Anandamide/2-Arachidonoylglycerol activates CNR1/CNR2.
  2-Acetyl-1-alkyl-sn-glycero-3-phosphocholine activates PTAFR.
  CALCB group (CALCB, ADM, 111165269 [CALC], 111165271 [CALC], 111165279 [CALC]) activates CALCR/CALCRL.
  CRH group (CRH, UCN, UCN3, UCN2) activates CRHR1/CRHR2.
  Calcitonin activates CALCR/CALCRL.
  SLURP1 group (SLURP1, LYPD6, LYPD6B, LYNX1) activates CHRNA1 group (CHRNA1, CHRNA2, CHRNA3, CHRNA4, CHRNA5, CHRNA6, CHRNA7, CHRNA9, CHRNA10, CHRNB2, CHRNB3, CHRNB4, CHRND, CHRNE, CHRNG).
  N-Acetylaspartylglutamate activates GRIN1 group (GRIN1, GRIN2A, GRIN2B, GRIN2C, GRIN2D, GRIN3A, GRIN3B).
  4-Aminobutanoate activates GABRA3 group (GABRA3, GABRA4, GABRA2, GABRA1, GABRA6, GABRA5, GABRB1, GABRB2, GABRB3, GABRD, GABRE, GABRG1, GABRG2, GABRG3, GABRP, GABRR1, GABRR2, GABRR3, GABRQ).
  Acetylcholine activates CHRNA1 group.
  Serotonin activates HTR1A group (HTR1A, HTR1D, HTR1E, HTR1F, HTR1B, HTR2C, HTR2B, HTR2A, HTR4, HTR5A, HTR6, HTR7).
  Histamine activates HRH1 group (HRH1, HRH2, HRH3, HRH4).
  Tyramine/Tryptamine/Octopamine activates 111165819 [TAAR]/111165846 [TAAR].
  111178937 [MLN] activates MLNR.
  NMU/NMS activates NMUR1/NMUR2.
  NPFF/NPVF activates NPFFR1/NPFFR2.
  PRLH activates PRLHR.
  PMCH activates MCHR1/MCHR2.
  GNRH2P/GNRH1 activates GNRHR.
  TRH activates TRHR/111179691 [TRHR].
  GIP activates GIPR.
  GCG activates GCGR.
  GCG activates GLP1R/GLP2R.
  ATP/UTP/ADP activates P2RX2 group (P2RX2, P2RX3, P2RX4, P2RX5, P2RX7, P2RX6).
  L-Glutamate activates GRIA1 group (GRIA1, GRIA2, GRIA3, GRIA4, GRIK1, GRIK2, GRIK3, GRIK4, GRIK5, GRID1, GRID2, GRIN1, GRIN2A, GRIN2B, GRIN2C, GRIN2D, GRIN3A, GRIN3B).
  L-Aspartate activates GRIA1 group.
  L-Cysteate activates GRIA1 group.
  L-Homocysteic acid activates GRIA1 group.
  APELA activates APLNR.
  AGT activates AGTR1/AGTR2.
  APLN activates APLNR.
  NPY/PYY/PPY activates NPY1R group (NPY1R, NPY2R, NPY4R2, NPY5R, GPR83, 111182352 [NPY6R]).
  FSHB/CGA/111179753 [FSHB] activates FSHR.
  LHB/CGA activates LHCGR.
  TSHB/CGA activates TSHR.
  GPHA2/GPHB5 activates TSHR.
  Melatonin activates MTNR1B/GPR50.
  1-Acyl-sn-glycerol 3-phosphate activates LPAR4 group (LPAR4, LPAR1, LPAR2, LPAR3).
  GHRH activates GHRHR.
  PTH/PTH2 activates PTH1R/PTH2R.
  ADCYAP1 activates ADCYAP1R1.
  Glycine activates GLRA1 group (GLRA1, GLRA2, GLRA3, GLRB).
  beta-Alanine activates GLRA1 group.
  Taurine activates GLRA1 group.
  N-Arachidonyldopamine activates TRPV1.
  GRP activates NMBR/GRPR/BRS3.
  KNG1 activates BDKRB1/BDKRB2.
  C3 activates C3AR1.
  Bombesin activates NMBR/GRPR/BRS3.
  NTS activates NTSR1/NTSR2.
  POMC/PENK/PDYN activates OPRD1 group (OPRD1, OPRK1, OPRM1, OPRL1).
  Morphine activates OPRD1 group.
  Endomorphin-1/Endomorphin-2 activates OPRD1 group.
  Prostaglandin D2 activates PTGDR.
  Prostaglandin E2 activates PTGER1 group (PTGER1, PTGER2, PTGER3, PTGER4).
  Sphingosine 1-phosphate/Sphinganine 1-phosphate activates S1PR1 group (S1PR1, S1PR3, S1PR2, S1PR4, S1PR5).
  Leukotriene B4 activates LTB4R/LTB4R2.
  SCT activates SCTR.
  VIP activates VIPR1/VIPR2.
  N-Oleoyldopamine activates TRPV1.
  Anandamide activates TRPV1.
  Porphyrin activates TSPO2.
  Palmitoylethanolamide activates TRPV1.
  C5 activates C5AR1.
  CCK activates CCKAR/CCKBR.
  VGF activates C3AR1.
  SST/CORT activates SSTR1 group (SSTR1, SSTR2, SSTR3, SSTR4, SSTR5).
  HCRT activates HCRTR1/HCRTR2.
  Prostaglandin F2alpha activates PTGFR.
  Prostaglandin I2 activates PTGIR.
  Thromboxane A2 activates TBXA2R.
  AGT activates MAS1.
  INSL3/INSL5/111174653 [RLN1_2] activates RXFP1 group (RXFP1, RXFP2, RXFP3, RXFP4).
  L-Glutamate/L-Aspartate/L-Cysteate activates GRM1 group (GRM1, GRM2, GRM3, GRM4, GRM5, GRM6, GRM7, 111171236 [GRM7], 111171303 [GRM7], 111182367 [GRM8], 111182370 [GRM8]).
  111182618 [GH] activates GHR.
  Cortisol activates NR3C1.
  Triiodothyronine/Thyroxine activates THRA/THRB.
  EDN1/EDN2/EDN3 activates EDNRA/EDNRB.
  GAL activates GALR1/GALR2/GALR3.
  SPX activates GALR1/GALR2/GALR3.
  TAC1/TAC4 activates TACR1.
  TAC1 activates TACR2.
  TAC3 activates TACR3.
  Adenosine activates ADORA1/ADORA2A/ADORA2B.
  ATP/UTP/ADP activates P2RY2 group (P2RY2, P2RY1, P2RY4, P2RY6, LPAR6, LPAR4, GPR35, P2RY14, P2RY8, P2RY11, P2RY13, 111178270 [P2RY10], 111178272 [P2RY10]).
  Leukotriene C4/Leukotriene D4/Leukotriene E4 activates CYSLTR2.
  4-Aminobutanoate activates GABBR1/GABBR2/GPR156.
  LEP activates LEPR.
  PRL activates PRLR.
  Progesterone activates PGRMC2/PGRMC1.
  Progesterone activates PAQR9.
  Progesterone activates the complex of PGRMC2/PGRMC1 + TMEM97.

## Genes
  111176089: trypsin-like [K01312; EC 3.4.21.4]
  F2 (111183976): prothrombin [K01313; EC 3.4.21.5]
  PLG (111167658): plasminogen isoform X1 [K01315; EC 3.4.21.7]
  111171097: cathepsin G-like isoform X1 [K01319; EC 3.4.21.20]
  111163114: granzyme A [K01352; EC 3.4.21.78]
  GZMA (111186706): granzyme A [K01352; EC 3.4.21.78]
  KNG1 (111172863): kininogen-1 isoform X1 [K03898]
  F2R (111185188): proteinase-activated receptor 1 [K03914]
  BDKRB1 (111176107): LOW QUALITY PROTEIN: B1 bradykinin receptor [K03915]
  BDKRB2 (111176108): B2 bradykinin receptor [K03916]
  C3 (111166019): complement C3 isoform X1 [K03990]
  C5 (111177265): complement C5 isoform X1 [K03994]
  C3AR1 (111176718): C3a anaphylatoxin chemotactic receptor isoform X1 [K04009]
  C5AR1 (111180688): C5a anaphylatoxin chemotactic receptor 1 isoform X1 [K04010]
  CHRM1 (111183839): muscarinic acetylcholine receptor M1 [K04129]
  CHRM2 (111182727): muscarinic acetylcholine receptor M2 [K04130]
  CHRM3 (111163910): muscarinic acetylcholine receptor M3 [K04131]
  CHRM4 (111183985): muscarinic acetylcholine receptor M4 [K04132]
  CHRM5 (111181590): muscarinic acetylcholine receptor M5 [K04133]
  ADRA1A (111185411): alpha-1A adrenergic receptor isoform X1 [K04135]
  UBLCP1 (111170633): alpha-1B adrenergic receptor [K04136]
  ADRA1D (111184409): alpha-1D adrenergic receptor isoform X1 [K04137]
  ADRA2A (111172309): alpha-2A adrenergic receptor [K04138]
  ADRA2B (111187466): alpha-2B adrenergic receptor [K04139]
  ADRA2C (111164863): alpha-2C adrenergic receptor [K04140]
  ADRB1 (111172295): beta-1 adrenergic receptor [K04141]
  ADRB2 (111183067): beta-2 adrenergic receptor isoform X1 [K04142]
  ADRB3 (111173588): LOW QUALITY PROTEIN: beta-3 adrenergic receptor [K04143]
  DRD1 (111185456): D(1A) dopamine receptor [K04144]
  DRD2 (111166890): D(2) dopamine receptor [K04145]
  DRD3 (111175367): D(3) dopamine receptor isoform X1 [K04146]
  DRD4 (111170290): D(4) dopamine receptor [K04147]
  HRH1 (111168962): histamine H1 receptor [K04149]
  HRH2 (111185460): histamine H2 receptor isoform X1 [K04150]
  HRH3 (111186794): histamine H3 receptor isoform X1 [K04151]
  HRH4 (111181424): histamine H4 receptor [K04152]
  HTR1A (111163037): 5-hydroxytryptamine receptor 1A [K04153]
  HTR1D (111163356): 5-hydroxytryptamine receptor 1D [K04153]
  HTR1E (111163508): 5-hydroxytryptamine receptor 1E [K04153]
  HTR1F (111175264): 5-hydroxytryptamine receptor 1F [K04153]
  HTR1B (111183222): 5-hydroxytryptamine receptor 1B [K04153]
  HTR2C (111165771): 5-hydroxytryptamine receptor 2C [K04157]
  HTR2B (111171924): 5-hydroxytryptamine receptor 2B [K04157]
  HTR2A (111175327): 5-hydroxytryptamine receptor 2A [K04157]
  HTR4 (111183004): 5-hydroxytryptamine receptor 4 [K04160]
  HTR5A (111176358): 5-hydroxytryptamine receptor 5A [K04161]
  HTR6 (111163447): 5-hydroxytryptamine receptor 6 [K04162]
  HTR7 (111172505): LOW QUALITY PROTEIN: 5-hydroxytryptamine receptor 7 [K04163]
  AGTR1 (111179290): type-1 angiotensin II receptor [K04166]
  AGTR2 (111169060): type-2 angiotensin II receptor [K04167]
  NMBR (111169004): LOW QUALITY PROTEIN: neuromedin-B receptor [K04168]
  GRPR (111168889): gastrin-releasing peptide receptor [K04169]
  BRS3 (111164559): bombesin receptor subtype-3 [K04170]
  APLNR (111184108): apelin receptor [K04174]
  CCKAR (111171550): cholecystokinin receptor type A [K04194]
  CCKBR (111169226): gastrin/cholecystokinin type B receptor [K04195]
  EDNRA (111187719): endothelin-1 receptor [K04197]
  EDNRB (111176474): endothelin receptor type B [K04198]
  MC2R (111163031): adrenocorticotropic hormone receptor [K04200]
  MC3R (111186732): melanocortin receptor 3 [K04201]
  MC4R (111180149): melanocortin receptor 4 [K04202]
  NPY1R (111178971): neuropeptide Y receptor type 1 [K04204]
  NPY2R (111170936): neuropeptide Y receptor type 2 [K04205]
  NPY4R2 (111168752): neuropeptide Y receptor type 4-2 [K04206]
  NPY5R (111178972): neuropeptide Y receptor type 5 [K04207]
  111182352: LOW QUALITY PROTEIN: neuropeptide Y receptor type 6-like [K04208]
  GPR83 (111167965): probable G-protein coupled receptor 83 [K04210]
  NTSR1 (111186757): neurotensin receptor type 1 [K04211]
  NTSR2 (111164499): LOW QUALITY PROTEIN: neurotensin receptor type 2 [K04212]
  OPRD1 (111163410): delta-type opioid receptor [K04213]
  OPRK1 (111165850): kappa-type opioid receptor isoform X1 [K04214]
  OPRM1 (111167237): mu-type opioid receptor isoform X1 [K04215]
  OPRL1 (111186771): nociceptin receptor isoform X1 [K04216]
  SSTR1 (111173215): somatostatin receptor type 1 [K04217]
  SSTR2 (111182885): somatostatin receptor type 2 [K04218]
  SSTR3 (111186443): somatostatin receptor type 3 [K04219]
  SSTR4 (111185282): LOW QUALITY PROTEIN: somatostatin receptor type 4 [K04220]
  SSTR5 (111185004): somatostatin receptor type 5 [K04221]
  TACR1 (111169103): substance-P receptor [K04222]
  TACR2 (111183458): substance-K receptor [K04223]
  TACR3 (111171572): neuromedin-K receptor [K04224]
  AVPR1A (111173653): vasopressin V1a receptor [K04226]
  AVPR1B (111184623): vasopressin V1b receptor [K04227]
  AVPR2 (111170616): vasopressin V2 receptor [K04228]
  GALR1 (111167295): galanin receptor type 1 [K04230]
  GALR2 (111182940): galanin receptor type 2 [K04231]
  GALR3 (111186381): galanin receptor type 3 [K04232]
  F2RL1 (111162980): proteinase-activated receptor 2 [K04234]
  F2RL2 (111185200): proteinase-activated receptor 3 isoform X1 [K04235]
  F2RL3 (111166636): proteinase-activated receptor 4 [K04236]
  HCRTR1 (111175497): orexin receptor type 1 [K04238]
  HCRTR2 (111178598): orexin receptor type 2 isoform X1 [K04239]
  NPFFR1 (111183470): LOW QUALITY PROTEIN: neuropeptide FF receptor 1 [K04240]
  UTS2R (111182956): urotensin-2 receptor [K04241]
  FSHR (111174778): follicle-stimulating hormone receptor isoform X1 [K04247]
  LHCGR (111174777): lutropin-choriogonadotropic hormone receptor isoform X1 [K04248]
  TSHR (111175908): thyrotropin receptor [K04249]
  PTGER1 (111166599): prostaglandin E2 receptor EP1 subtype [K04258]
  PTGER2 (111173156): prostaglandin E2 receptor EP2 subtype [K04259]
  PTGER3 (111178422): prostaglandin E2 receptor EP3 subtype [K04260]
  PTGER4 (111187219): prostaglandin E2 receptor EP4 subtype [K04261]
  PTGFR (111178311): prostaglandin F2-alpha receptor isoform X1 [K04262]
  PTGIR (111180710): prostacyclin receptor [K04263]
  TBXA2R (111166063): thromboxane A2 receptor [K04264]
  ADORA1 (111184588): adenosine receptor A1 [K04265]
  ADORA2A (111163034): adenosine receptor A2a [K04266]
  ADORA2B (111167746): adenosine receptor A2b isoform X1 [K04267]
  P2RY2 (111184829): P2Y purinoceptor 2 [K04269]
  P2RY1 (111179322): P2Y purinoceptor 1 [K04270]
  P2RY4 (111167799): LOW QUALITY PROTEIN: P2Y purinoceptor 4 [K04271]
  P2RY6 (111184832): P2Y purinoceptor 6 [K04272]
  LPAR6 (111175320): lysophosphatidic acid receptor 6 [K04273]
  111178270: putative P2Y purinoceptor 10 isoform X1 [K04274]
  111178272: putative P2Y purinoceptor 10 isoform X1 [K04274]
  LPAR4 (111178180): lysophosphatidic acid receptor 4 [K04275]
  GPR35 (111172002): G-protein coupled receptor 35 [K04276]
  CNR1 (111163633): cannabinoid receptor 1 [K04277]
  CNR2 (111163456): cannabinoid receptor 2 isoform X1 [K04278]
  PTAFR (111163355): platelet-activating factor receptor [K04279]
  GNRHR (111168121): gonadotropin-releasing hormone receptor [K04280]
  111179691: LOW QUALITY PROTEIN: uncharacterized protein LOC111179691 [K04282]
  TRHR (111180333): thyrotropin-releasing hormone receptor [K04282]
  GHSR (111173956): growth hormone secretagogue receptor type 1 [K04284]
  MTNR1B (111167966): LOW QUALITY PROTEIN: melatonin receptor type 1B [K04286]
  GPR50 (111167842): melatonin-related receptor [K04287]
  S1PR1 (111180107): sphingosine 1-phosphate receptor 1 isoform X1 [K04288]
  LPAR1 (111177336): lysophosphatidic acid receptor 1 [K04289]
  S1PR3 (111167651): sphingosine 1-phosphate receptor 3 [K04290]
  LPAR2 (111166724): lysophosphatidic acid receptor 2 [K04291]
  S1PR2 (111166166): sphingosine 1-phosphate receptor 2 [K04292]
  S1PR4 (111166138): sphingosine 1-phosphate receptor 4 [K04293]
  LPAR3 (111178371): lysophosphatidic acid receptor 3 [K04294]
  S1PR5 (111166004): sphingosine 1-phosphate receptor 5 isoform X1 [K04295]
  LTB4R (111164230): LOW QUALITY PROTEIN: leukotriene B4 receptor 1 [K04296]
  LTB4R2 (111164229): leukotriene B4 receptor 2 [K04297]
  P2RY14 (111179316): P2Y purinoceptor 14 [K04299]
  MAS1 (111169058): proto-oncogene Mas [K04303]
  RXFP1 (111179017): relaxin receptor 1 isoform X1 [K04306]
  RXFP2 (111175111): relaxin receptor 2 isoform X1 [K04307]
  PRLHR (111172601): prolactin-releasing peptide receptor [K04314]
  MCHR1 (111186191): melanin-concentrating hormone receptor 1 [K04320]
  CYSLTR2 (111175318): cysteinyl leukotriene receptor 2 [K04323]
  PTGDR (111173158): prostaglandin D2 receptor [K04332]
  CALCR (111181023): calcitonin receptor isoform X1 [K04576]
  CALCRL (111171641): calcitonin gene-related peptide type 1 receptor [K04577]
  CRHR1 (111182580): corticotropin-releasing factor receptor 1 isoform X1 [K04578]
  CRHR2 (111180010): corticotropin-releasing factor receptor 2 isoform X1 [K04579]
  GIPR (111180730): gastric inhibitory polypeptide receptor isoform X1 [K04580]
  GLP1R (111178772): glucagon-like peptide 1 receptor [K04581]
  GLP2R (111185856): glucagon-like peptide 2 receptor [K04582]
  GCGR (111182698): glucagon receptor isoform X1 [K04583]
  GHRHR (111182899): growth hormone-releasing hormone receptor isoform X1 [K04584]
  PTH1R (111174458): parathyroid hormone/parathyroid hormone-related peptide receptor isoform X1 [K04585]
  PTH2R (111171781): parathyroid hormone 2 receptor [K04586]
  ADCYAP1R1 (111179957): pituitary adenylate cyclase-activating polypeptide type I receptor isoform X1 [K04587]
  SCTR (111170394): secretin receptor [K04588]
  VIPR1 (111164295): vasoactive intestinal polypeptide receptor 1 isoform X1 [K04589]
  VIPR2 (111176128): vasoactive intestinal polypeptide receptor 2 isoform X1 [K04590]
  GRM1 (111166689): metabotropic glutamate receptor 1 [K04603]
  GRM5 (111184956): metabotropic glutamate receptor 5 isoform X1 [K04604]
  GRM2 (111174337): metabotropic glutamate receptor 2 [K04605]
  GRM3 (111182327): metabotropic glutamate receptor 3 [K04606]
  GRM4 (111178698): metabotropic glutamate receptor 4 isoform X1 [K04607]
  GRM6 (111169285): metabotropic glutamate receptor 6 [K04608]
  GRM7 (111170773): metabotropic glutamate receptor 7 isoform X2 [K04609]
  111171236: metabotropic glutamate receptor 7-like [K04609]
  111171303: uncharacterized protein LOC111171303 [K04609]
  111182367: metabotropic glutamate receptor 8-like [K04610]
  111182370: metabotropic glutamate receptor 8 [K04610]
  GABBR1 (111168465): gamma-aminobutyric acid type B receptor subunit 1 isoform X1 [K04615]
  GABBR2 (111187936): gamma-aminobutyric acid type B receptor subunit 2 [K04615]
  GPR156 (111168436): probable G-protein coupled receptor 156 [K04617]
  CHRNA1 (111172963): nicotinic acetylcholine receptor alpha-1 [K04803]
  CHRNA2 (111185407): nicotinic acetylcholine receptor alpha-2 [K04804]
  CHRNA3 (111177867): neuronal acetylcholine receptor subunit alpha-3 [K04805]
  CHRNA4 (111186740): neuronal acetylcholine receptor subunit alpha-4 isoform X1 [K04806]
  CHRNA5 (111177868): nicotinic acetylcholine receptor alpha-5 [K04807]
  CHRNA6 (111173621): neuronal acetylcholine receptor subunit alpha-6 isoform X1 [K04808]
  CHRNA7 (111177885): neuronal acetylcholine receptor subunit alpha-7 isoform X1 [K04809]
  CHRNA9 (111171527): nicotinic acetylcholine receptor alpha-9 [K04810]
  CHRNA10 (111170550): nicotinic acetylcholine receptor alpha-10 [K04811]
  CHRNB2 (111166956): neuronal acetylcholine receptor subunit beta-2 [K04813]
  CHRNB3 (111173620): nicotinic acetylcholine receptor beta-3 [K04814]
  CHRNB4 (111177610): neuronal acetylcholine receptor subunit beta-4 [K04815]
  CHRND (111172111): nicotinic acetylcholine receptor delta [K04816]
  CHRNE (111185950): nicotinic acetylcholine receptor epsilon [K04817]
  CHRNG (111171940): nicotinic acetylcholine receptor gamma [K04818]
  111165819: LOW QUALITY PROTEIN: trace amine-associated receptor 9-like [K05051]
  111165846: trace amine-associated receptor 1 isoform X1 [K05051]
  NMUR1 (111171934): neuromedin-U receptor 1 isoform X1 [K05052]
  NMUR2 (111183180): neuromedin-U receptor 2 [K05053]
  MCHR2 (111164009): LOW QUALITY PROTEIN: melanin-concentrating hormone receptor 2 [K05054]
  LEPR (111178451): leptin receptor isoform X1 [K05062]
  GHR (111187036): growth hormone receptor isoform X1 [K05080]
  PRLR (111187584): prolactin receptor isoform X1 [K05081]
  GABRA3 (111167829): gamma-aminobutyric acid receptor subunit alpha-3 [K05175]
  GABRA4 (111170126): gamma-aminobutyric acid receptor subunit alpha-4 [K05175]
  GABRA2 (111170153): gamma-aminobutyric acid receptor subunit alpha-2 isoform X1 [K05175]
  GABRA1 (111185511): gamma-aminobutyric acid receptor subunit alpha-1 [K05175]
  GABRA6 (111185537): gamma-aminobutyric acid receptor subunit alpha-6 isoform X1 [K05175]
  GABRA5 (111187331): gamma-aminobutyric acid receptor subunit alpha-5 isoform X1 [K05175]
  GABRB1 (111170094): gamma-aminobutyric acid receptor subunit beta-1 [K05181]
  GABRB2 (111185512): gamma-aminobutyric acid receptor subunit beta-2 isoform X1 [K05181]
  GABRB3 (111187304): gamma-aminobutyric acid receptor subunit beta-3 isoform X1 [K05181]
  GABRD (111187236): gamma-aminobutyric acid receptor subunit delta [K05184]
  GABRE (111167827): gamma-aminobutyric acid receptor subunit epsilon [K05185]
  GABRG1 (111170163): gamma-aminobutyric acid receptor subunit gamma [K05186]
  GABRG2 (111185508): gamma-aminobutyric acid receptor subunit gamma [K05186]
  GABRG3 (111187309): gamma-aminobutyric acid receptor subunit gamma [K05186]
  GABRP (111185497): gamma-aminobutyric acid receptor subunit pi [K05189]
  GABRR1 (111163668): gamma-aminobutyric acid receptor subunit rho [K05190]
  GABRR2 (111163676): gamma-aminobutyric acid receptor subunit rho [K05190]
  GABRR3 (111175803): gamma-aminobutyric acid receptor subunit rho [K05190]
  GABRQ (111167852): gamma-aminobutyric acid receptor subunit theta [K05192]
  GLRA1 (111183010): glycine receptor subunit alpha-1 [K05193]
  GLRA2 (111170626): glycine receptor alpha-2 [K05194]
  GLRA3 (111185315): glycine receptor alpha-3 [K05195]
  GLRB (111179013): glycine receptor subunit beta isoform X1 [K05196]
  GRIA1 (111183125): glutamate receptor 1 isoform X1 [K05197]
  GRIA2 (111179014): glutamate receptor 2 isoform X1 [K05198]
  GRIA3 (111168252): glutamate receptor 3 isoform X1 [K05199]
  GRIA4 (111167564): glutamate receptor 4 isoform X1 [K05200]
  GRIK1 (111172720): glutamate receptor, ionotropic kainate 1 [K05201]
  GRIK2 (111164031): glutamate receptor, ionotropic kainate 2 [K05202]
  GRIK3 (111175592): glutamate receptor, ionotropic kainate 3 [K05203]
  GRIK4 (111167487): glutamate receptor, ionotropic kainate 4 [K05204]
  GRIK5 (111180803): glutamate receptor, ionotropic kainate 5 [K05205]
  GRID1 (111168743): glutamate receptor delta-1 subunit [K05206]
  GRID2 (111179071): glutamate receptor delta-2 subunit [K05207]
  GRIN1 (111176991): glutamate receptor ionotropic, NMDA 1 isoform X1 [K05208]
  GRIN2A (111163530): glutamate receptor ionotropic, NMDA 2A [K05209]
  GRIN2B (111176787): glutamate receptor ionotropic, NMDA 2B [K05210]
  GRIN2C (111182859): glutamate receptor ionotropic, NMDA 2C isoform X1 [K05211]
  GRIN2D (111180666): LOW QUALITY PROTEIN: glutamate receptor ionotropic, NMDA 2D [K05212]
  GRIN3A (111188066): glutamate receptor ionotropic, NMDA 3A [K05213]
  GRIN3B (111170472): glutamate receptor ionotropic, NMDA 3B isoform X1 [K05214]
  P2RX2 (111186962): P2X purinoceptor 2 isoform X1 [K05216]
  P2RX3 (111183947): P2X purinoceptor 3 [K05217]
  P2RX4 (111186859): P2X purinoceptor 4 [K05218]
  P2RX5 (111185900): P2X purinoceptor 5 [K05219]
  P2RX7 (111186857): P2X purinoceptor 7 [K05220]
  P2RX6 (111163054): P2X purinoceptor 6 [K05221]
  TRPV1 (111185847): transient receptor potential cation channel subfamily V member 1 [K05222]
  GRP (111180221): gastrin-releasing peptide [K05224]
  APLN (111168030): apelin [K05225]
  CCK (111169450): cholecystokinin [K05226]
  EDN3 (111186811): endothelin-3 isoform X1 [K05227]
  POMC (111174766): pro-opiomelanocortin [K05228]
  PMCH (111187893): pro-melanin-concentrating hormone [K05229]
  NPY (111182990): pro-neuropeptide Y [K05232]
  PYY (111170245): peptide YY [K05233]
  PPY (111170241): pancreatic polypeptide [K05234]
  NTS (111163592): neurotensin [K05235]
  SST (111175533): somatostatin [K05237]
  CORT (111187074): cortistatin [K05238]
  TAC1 (111183041): tachykinin 1 [K05239]
  TAC3 (111173660): tachykinin 3 [K05240]
  TAC4 (111166288): tachykinin 4 [K05241]
  AVP (111184443): arginine vasopressin [K05242]
  OXT (111184442): oxytocin-neurophysin 1 [K05243]
  GAL (111183643): galanin [K05244]
  HCRT (111166459): hypocretin (orexin) neuropeptide [K05246]
  NPFF (111173934): neuropeptide FF-amide peptide [K05247]
  UTS2 (111187188): urotensin 2 [K05248]
  NMU (111169596): neuromedin U [K05249]
  111179753: follitropin subunit beta [K05250]
  FSHB (111179817): follitropin subunit beta [K05250]
  TSHB (111179992): thyrotropin subunit beta isoform X1 [K05251]
  GNRH2P (111184324): gonadotropin-releasing hormone [K05252]
  GNRH1 (111185422): gonadotropin-releasing hormone [K05252]
  TRH (111168957): thyrotropin-releasing hormone [K05253]
  GHRL (111169974): ghrelin [K05254]
  CRH (111185582): corticoliberin [K05256]
  UCN3 (111170133): urocortin 2/3 [K05257]
  UCN2 (111174144): urocortin 2/3 [K05257]
  GIP (111166287): gastric inhibitory polypeptide [K05258]
  GCG (111172952): glucagon [K05259]
  GHRH (111184451): growth hormone-releasing hormone [K05260]
  PTH (111165270): parathyroid hormone [K05261]
  ADCYAP1 (111181419): pituitary adenylate cyclase-activating polypeptide isoform X1 [K05262]
  SCT (111170334): secretin [K05263]
  VIP (111169030): vasoactive intestinal peptide [K05264]
  111178937: LOW QUALITY PROTEIN: promotilin-like [K05265]
  MLNR (111175079): LOW QUALITY PROTEIN: motilin receptor [K05266]
  NPBWR1 (111165856): neuropeptides B/W receptor type 1 [K05268]
  PRLH (111172113): prolactin-releasing peptide [K05269]
  LEP (111182801): leptin isoform X1 [K05424]
  111182618: growth hormone [K05438]
  PRL (111181274): prolactin isoform X1 [K05439]
  THRA (111166480): thyroid hormone receptor alpha [K05547]
  TSPO2 (111178616): translocator protein 2 [K05770, K28974]
  NR3C1 (111183037): glucocorticoid receptor isoform X1 [K05771]
  THRB (111164774): thyroid hormone receptor beta isoform X1 [K08362]
  KISS1R (111170500): kiSS-1 receptor [K08374]
  NPFFR2 (111187666): LOW QUALITY PROTEIN: neuropeptide FF receptor 2 [K08375]
  NPBWR2 (111186691): LOW QUALITY PROTEIN: neuropeptides B/W receptor type 2 [K08377]
  QRFPR (111186081): LOW QUALITY PROTEIN: pyroglutamylated RF-amide peptide receptor [K08378]
  P2RY8 (111168268): P2Y purinoceptor 8 [K08386]
  P2RY11 (111166076): P2Y purinoceptor 11 isoform X1 [K08387]
  P2RY13 (111179317): P2Y purinoceptor 13 [K08388]
  RXFP3 (111162804): LOW QUALITY PROTEIN: relaxin-3 receptor 1 [K08397]
  RXFP4 (111167164): LOW QUALITY PROTEIN: relaxin-3 receptor 2 [K08398]
  LHB (111180637): lutropin subunit beta [K08521]
  CGA (111168620): glycoprotein hormones alpha chain [K08522]
  AGT (111163985): angiotensinogen [K09821]
  CALCB (111165254): calcitonin isoform X1 [K12332]
  111165269: calcitonin gene-related peptide 1-like isoform X1 [K12332]
  111165271: calcitonin receptor-stimulating peptide 1-like [K12332]
  111165279: calcitonin receptor-stimulating peptide 2-like [K12332]
  ADM (111165236): adrenomedullin [K12333]
  PDYN (111184364): proenkephalin-B [K15840]
  EDN1 (111181269): endothelin-1 [K16366]
  EDN2 (111175402): endothelin-2 isoform X2 [K16367]
  PGRMC2 (111165888): membrane-associated progesterone receptor component 2 [K17278]
  PGRMC1 (111169053): membrane-associated progesterone receptor component 1 [K17278]
  PENK (111165825): proenkephalin-A [K18832]
  111174653: relaxin 1/2 [K21998]
  INSL3 (111166757): insulin-like 3 [K21999]
  INSL5 (111178318): LOW QUALITY PROTEIN: insulin-like peptide INSL5 [K22001]
  KISS1 (111184616): metastasis-suppressor KiSS-1 [K23140]
  UCN (111174961): urocortin [K23142]
  PTH2 (111180455): tuberoinfundibular peptide of 39 residues [K23143]
  SLURP1 (111165055): secreted Ly-6/uPAR-related protein 1 [K23681]
  UTS2B (111175504): urotensin-2B [K24267]
  APELA (111179039): apelin receptor early endogenous ligand [K25355]
  LYPD6 (111172942): Ly-6/uPAR domain-containing protein 6 [K25367]
  LYPD6B (111172745): Ly-6/uPAR domain-containing protein 6B [K25368]
  LYNX1 (111165143): Ly-6/neurotoxin-like protein 1 [K25369]
  GPHA2 (111183788): glycoprotein hormone alpha-2 [K25483]
  GPHB5 (111173266): glycoprotein hormone beta-5 [K25484]
  NMS (111187421): neuromedin S [K25690]
  NPS (111172578): neuropeptide S [K25691]
  NPVF (111180463): pro-FMRFamide-related neuropeptide VF [K25692]
  SPX (111176566): spexin [K25694]
  VGF (111181994): neurosecretory protein VGF [K25695]
  PAQR9 (111179271): membrane progestin receptor epsilon [K26170]
  TMEM97 (111185990): sigma intracellular receptor 2 [K26171]
  OGFRL1 (111183257): opioid growth factor receptor [K27951]
  OGFR (111186730): opioid growth factor receptor [K27951]
